A KEGG organism pathway
Organism: Thalassovivens spotae (Prokaryotes > Bacteria > Alphaproteobacteria > Thalassovivens)
The steps and any description are KEGG's general ones. This genome's genes are matched to them by orthology.
Only part of this genome's gene assignments is listed here.

Genes:
* rplK (UM181_02090): large subunit ribosomal protein L11 [K02867]
* rplN (UM181_01985): large subunit ribosomal protein L14 [K02874]
* rplP (UM181_02000): large subunit ribosomal protein L16 [K02878]
* rplR (UM181_01955): large subunit ribosomal protein L18 [K02881]
* rplV (UM181_02010): 50S ribosomal protein L22 [K02890]
* rplX (UM181_01980): large subunit ribosomal protein L24 [K02895]
* rpmB (UM181_01630): large subunit ribosomal protein L28 [K02902]
* rplC (UM181_02035): large subunit ribosomal protein L3 [K02906]
* rpmE (UM181_02370): large subunit ribosomal protein L31 [K02909]
* rpmG (UM181_10700): large subunit ribosomal protein L33 [K02913]
* rplI (UM181_00100): large subunit ribosomal protein L9 [K02939]
* rpsA (UM181_11480): small subunit ribosomal protein S1 [K02945]
* rpsL (UM181_02060): small subunit ribosomal protein S12 [K02950]
* rpsN (UM181_01970): small subunit ribosomal protein S14 [K02954]
* rpsS (UM181_02015): small subunit ribosomal protein S19 [K02965]
* rpsB (UM181_14770): small subunit ribosomal protein S2 [K02967]
* rpsG (UM181_02055): small subunit ribosomal protein S7 [K02992]
* rpsH (UM181_01965): small subunit ribosomal protein S8 [K02994]

The pathway described above: Ribosome - Thalassovivens spotae
KEGG pathway tspo03010
Class: Genetic Information Processing > Translation
